Vesicle trafficking > ER export trafficking > protein cargo receptor activities > P24 GPI-anchor protein cargo receptor complex > component p24-delta
Brassica oleracea, MapMan bin assignment (PLAZA 5.0)

Identifier: 22.1.2.1.2
Parent bin: Vesicle trafficking > ER export trafficking > protein cargo receptor activities > P24 GPI-anchor protein cargo receptor complex

Genes assigned to this bin (21):
- BolC9t53348H
- BolC8t48932H
- BolC7t44319H
- BolC2t11576H
- BolC8t52162H
- BolC3t19523H
- BolC7t43891H
- BolC5t31164H
- BolC6t39386H
- BolC1t05354H
- BolC1t03510H
- BolC2t11214H
- BolC2t11210H
- BolC5t29515H
- BolC8t49756H
- BolC5t30785H
- BolC8t49270H
- BolC9t55283H
- BolC2t11217H
- BolC5t34390H
- BolC3t16713H
